N-acetylneuraminate degradation in Nakamurella multipartita DSM 44233

Class: Amino-sugar metabolism. Proteins placed by automatic annotation (unreviewed entries).

Sub-pathway: D-fructose 6-phosphate from N-acetylneuraminate
Step 5 of 5: glucosamine-6-phosphate deaminase (EC 3.5.99.6). Genes: nagB (Namu_0960, C8XAK5)
  alpha-D-glucosamine 6-phosphate + H2O = beta-D-fructose 6-phosphate + NH4(+) [RHEA:12172]
